Porphyrin and chlorophyll metabolism in Staphylococcus schleiferi
Subsystem of KBase model GCF_001188915.1, a genome-scale metabolic model of Staphylococcus schleiferi. It holds 21 reactions and 14 genes.
The model file names no subsystems; reactions are grouped by the subsystem or pathway that their identifiers have in BiGG, VMH, KEGG or MetaCyc, so a group may be only a fragment of its pathway.

- 4 H+ + UroporphyrinogenI <-> 4 CO2 + CoproporphyrinogenI in the cytosol. Uroporphyrinogen I carboxy-lyase (EC 4.1.1.37), encoded by RN70_RS04955. KEGG R04972.
- 2 5-Aminolevulinate -> 2 H2O + H+ + Porphobilinogen in the cytosol. 5-aminolevulinate hydro-lyase (adding 5-aminolevulinate and cyclizing; porphobilinogen-forming) (EC 4.2.1.24), encoded by RN70_RS05675. KEGG R00036.
- H2O + 4 Porphobilinogen -> 4 NH3 + Hydroxymethylbilane in the cytosol. porphobilinogen:(4-[2-carboxyethyl]-3-[carboxymethyl]pyrrol-2-yl)methyltransferase (hydrolysing) (EC 2.5.1.61, 4.3.1.8), encoded by RN70_RS05665. KEGG R00084.
- Hydroxymethylbilane <-> H2O + UroporphyrinogenIII in the cytosol. Hydroxymethylbilane hydro-lyase(cyclizing) (EC 4.2.1.75), encoded by RN70_RS05670. KEGG R03165.
- 4 H+ + UroporphyrinogenIII <-> 4 CO2 + CoproporphyrinogenIII in the cytosol. Uroporphyrinogen-III carboxy-lyase (EC 4.1.1.37), encoded by RN70_RS04955. KEGG R03197.
- O2 + 2 H+ + CoproporphyrinogenIII <-> 2 H2O + 2 CO2 + ProtoporphyrinogenIX in the cytosol. Coproporphyrinogen:oxygen oxidoreductase(decarboxylating) (EC 1.3.3.3), encoded by RN70_RS06025. KEGG R03220.
- 3 O2 + 2 ProtoporphyrinogenIX <-> 6 H2O + 2 Protoporphyrin in the cytosol. Protoporphyrinogen-IX:oxygen oxidoreductase (EC 1.3.3.4), encoded by RN70_RS04965. KEGG R03222.
- Protoporphyrin + Fe2+ <-> Heme + 2 H+ in the cytosol. protoheme ferro-lyase (protoporphyrin-forming) (EC 4.99.1.1), encoded by RN70_RS04960. KEGG R00310.
- H2O + Heme + Farnesyldiphosphate <-> PPi + H+ + hemeO in the cytosol. protoheme IX farnesyltransferase (EC 2.5.1.-), encoded by RN70_RS08630. KEGG R07411.
- 5-Aminolevulinate <-> L-Glutamate1-semialdehyde in the cytosol. (S)-4-Amino-5-oxopentanoate 4,5-aminomutase (EC 5.4.3.8), encoded by RN70_RS05680 and RN70_RS04630. KEGG R02272.
- NADPH + H+ + L-Glutamyl-tRNA-Glu <-> NADP + L-Glutamate1-semialdehyde + tRNA-Glu in the cytosol. L-glutamate-semialdehyde: NADP+ oxidoreductase(L-glutamyl-tRNA(Glu)-forming) (EC 1.2.1.70), encoded by RN70_RS05655. KEGG R04109.
- ATP + L-Glutamate + tRNA-Glu -> PPi + AMP + H+ + L-Glutamyl-tRNA-Glu in the cytosol. L-Glutamate:tRNA(Glu) ligase (AMP-forming) (EC 6.1.1.17, 6.1.1.24), encoded by RN70_RS11325. KEGG R05578.
- 2 H+ + Siroheme <-> Sirohydrochlorin + Fe2+ in the cytosol. S-Adenosyl-L-methionine:uroporphyrin-III C-methyltransferase (EC 4.99.1.4), encoded by RN70_RS02500. KEGG R02864.
- O2 + 4 H+ + 4 Fe2+ <-> 2 H2O + 4 fe3 in the cytosol. Fe(II):oxygen oxidoreductase (EC 1.16.3.1), encoded by RN70_RS01290. KEGG R00078.
- NAD + Precorrin 2 -> NADH + 2 H+ + Sirohydrochlorin in the cytosol. S-Adenosyl-L-methionine:uroporphyrin-III C-methyltransferase (EC 1.3.1.76), no gene assigned. KEGG R03947.
- Nicotinate ribonucleotide + Dimethylbenzimidazole -> H+ + Niacin + alpha-Ribazole 5'-phosphate in the cytosol. Nicotinate-nucleotide:dimethylbenzimidazole phospho-D-ribosyltransferase (EC 2.4.2.21), no gene assigned. KEGG R04148.
- H2O + alpha-Ribazole 5'-phosphate -> Phosphate + alpha-Ribazole in the cytosol. alpha-ribazole 5-phosphate phosphatase (EC 3.1.3.73), no gene assigned. KEGG R04594.
- alpha-Ribazole + Adenosylcobinamide-GDP -> H+ + GMP + Calomide in the cytosol. Adenosylcobalamin 5'-phosphate synthase (EC 2.7.8.26), no gene assigned. KEGG R05223.
- ATP + H+ + Cobinamide -> Triphosphate + Adenosyl cobinamide in the cytosol. ATP:cobinamide Cobeta-adenosyltransferase (EC 2.5.1.17), no gene assigned. KEGG R07268.
- ATP + Adenosyl cobinamide -> ADP + H+ + Adenosyl cobinamide phosphate in the cytosol. Adenosyl cobinamide kinase (EC 2.7.1.156), no gene assigned. KEGG R05221.
- GTP + Adenosyl cobinamide phosphate -> PPi + H+ + Adenosylcobinamide-GDP in the cytosol. Adenosyl cobinamide phosphate guanyltransferase (EC 2.7.7.62), no gene assigned. KEGG R05222.